Organism: Rattus norvegicus (translated from human by orthology)
Evidence: text mining, prediction, high-throughput screens or automatic expansion of pathway diagrams; not curated as such by hand

Text-mined or predicted regulation:
1. Gsk3b acts on [this gene product] [NetworKIN; PMID 17570479]
2. Transcription factors without a cited paper, each regulates transcription of [this gene product]: A0A8I5ZMQ8 [ENCODE-proximal, JASPAR, PAZAR, DoRothEA confidence C]; E2f4, Zfp263 [ARACNe-GTEx, PAZAR, DoRothEA confidence D]; E2f5, Nrif1 [ReMap, DoRothEA confidence D]; Egr1, Ets1, Tfap2c [PAZAR, DoRothEA confidence D]; Hnf4a [HOCOMOCO, JASPAR, PAZAR, DoRothEA confidence C]

Target: Rexo1
Identifier: D3ZCX6